Organism: Sequoiadendron giganteum
Source: MapMan bin assignment (PLAZA 5.0)

Genes assigned to this bin (1):
- SEGI_37567

MapMan bin: RNA biosynthesis > RNA polymerase II-dependent transcription > transcription co-activation > MEDIATOR complex > head module > component MED17
Identifier: 15.3.4.4.1.4
Parent bin: RNA biosynthesis > RNA polymerase II-dependent transcription > transcription co-activation > MEDIATOR complex > head module
